Klebsiella oxytoca NCTC9146
===========================

Carbohydrate-active enzymes of this genome, by CAZy family (locus or protein name [GenBank protein]).
Taxonomy ID: 571
Lineage: cellular organisms; Bacteria; Pseudomonadati; Pseudomonadota; Gammaproteobacteria; Enterobacterales; Enterobacteriaceae; Klebsiella
Glycoside Hydrolases (GH) in 85 proteins; GlycosylTransferases (GT) in 51 proteins; Polysaccharide Lyases (PL) in 7 proteins; Carbohydrate Esterases (CE) in 5 proteins; Carbohydrate-Binding Modules (CBM) in 16 proteins

GH1
  NCTC9146_04025 (Bglc_2) [VTS61782.1]
  NCTC9146_01178 (Bglh_1) [VTS41635.1]
  NCTC9146_00816 (Bgla_1) [VTS35346.1]
  NCTC9146_03677 (Bgla_3) [VTS60455.1]
  NCTC9146_00972 (Gmud_1) [VTS38159.1]
  NCTC9146_02404 (Bglc_1) [VTS54524.1]
  NCTC9146_01393 (Bgla_2) [VTS44838.1]
  NCTC9146_01161 (Gmud_2) [VTS41312.1]
  NCTC9146_01668 (Bglh_2) [VTS48817.1]
GH2
  NCTC9146_02507 (LacZ) [VTS55266.1]
GH3
  NCTC9146_03080 (Bglb_3) [VTS58394.1]
  NCTC9146_03323 (NagZ) [VTS59356.1]
  NCTC9146_01676 (BglX) [VTS48906.1]
  NCTC9146_02138 (Bglb_2) [VTS52626.1]
GH4
  NCTC9146_00090 (BglT) [VTS22825.1]
  NCTC9146_03489 (MelA) [VTS59831.1]
  NCTC9146_01844 (MalH) [VTS50477.1]
  NCTC9146_04870 (Chbf_3) [VTS64641.1]
  NCTC9146_03122 (Chbf_2) [VTS58594.1]
  NCTC9146_01910 (Chbf_1) [VTS51029.1]
  NCTC9146_00022 (AglB) [VTS21617.1]
GH5+CBM35
  NCTC9146_01160 [VTS41294.1]
GH8
  NCTC9146_00229 [VTS25286.1]
  NCTC9146_00241 (BcsZ) [VTS25457.1]
GH13
  NCTC9146_02720 (TreY) [VTS56595.1]
  NCTC9146_02354 (TreS) [VTS54192.1]
  NCTC9146_00185 (MalS) [VTS24558.1]
  NCTC9146_02001 [VTS51617.1]
  NCTC9146_04868 (Trea_2) [VTS64637.1]
GH18
  NCTC9146_03164 (Chia1) [VTS58807.1]
GH23
  NCTC9146_01330 (Mltf_1) [VTS43925.1]
  NCTC9146_04639 (SlT) [VTS64128.1]
  NCTC9146_02131 (Emta_2) [VTS52574.1]
  NCTC9146_05065 (Mltf_2) [VTS65049.1]
  NCTC9146_00756 (Emta_1) [VTS34305.1]
GH23+CBM50+CBM50
  NCTC9146_04391 (MltD) [VTS63210.1]
GH24
  NCTC9146_03249 [VTS59133.1]
  NCTC9146_00253 [VTS25681.1]
GH28
  NCTC9146_01389 (Peha_1) (fragment) [VTS44771.1]
  NCTC9146_04277 (Peha_2) [VTS62762.1]
  NCTC9146_04052 (PehX) [VTS61887.1]
GH31
  NCTC9146_00080 (Yici_1) [VTS22640.1]
  NCTC9146_03672 (Yici_2) [VTS60435.1]
GH32
  NCTC9146_00959 (SacA) [VTS37939.1]
  NCTC9146_04020 (ScrB) [VTS61762.1]
GH33
  NCTC9146_02543 [VTS55510.1]
GH36
  NCTC9146_05332 (RafA) [VTS65394.1]
GH37
  NCTC9146_02134 (Trea_1) [VTS52597.1]
  NCTC9146_00255 (TreF) [VTS25721.1]
GH39
  NCTC9146_01768 [VTS49790.1]
GH42
  NCTC9146_04139 (BglY) [VTS62221.1]
  NCTC9146_04909 (BgaA) [VTS64719.1]
GH43
  NCTC9146_04506 [VTS63635.1]
GH43+CBM91
  NCTC9146_00653 (Xynb_1) [VTS32491.1]
  NCTC9146_05356 (Xynb_3) [VTS65418.1]
  NCTC9146_03032 (Xynb_2) [VTS58155.1]
GH53
  NCTC9146_04140 (GanB) [VTS62225.1]
GH67
  NCTC9146_03845 (AguA) [VTS61107.1]
GH77
  NCTC9146_00365 (MalQ) [VTS27677.1]
GH78
  NCTC9146_02825 [VTS57134.1]
GH88
  NCTC9146_05351 (Ugl_3) [VTS65413.1]
  NCTC9146_00719 (Ugl_1) [VTS33647.1]
  NCTC9146_03511 (Ugl_2) [VTS59897.1]
GH91
  NCTC9146_05326 [VTS65388.1]
GH102
  NCTC9146_01048 (MltA) [VTS39388.1]
GH103
  NCTC9146_01194 (MltB) [VTS41932.1]
GH104
  NCTC9146_03199 [VTS58960.1]
GH105
  NCTC9146_02032 (Yesr_2) [VTS51842.1]
  NCTC9146_01387 (Yesr_1) [VTS44740.1]
GH108
  NCTC9146_02988 [VTS57942.1]
GH127
  NCTC9146_00171 [VTS24315.1]
GH154
  NCTC9146_00717 [VTS33609.1]
GH186
  NCTC9146_03368 (MdoG) [VTS59486.1]
  NCTC9146_02887 (MdoD) [VTS57436.1]
GHnc
  NCTC9146_00186 [VTS24577.1]
  NCTC9146_01893 [VTS50912.1]
  NCTC9146_03333 (YceG) [VTS59386.1]
GT2
  NCTC9146_01788 (Hyad_2) [VTS49971.1]
  NCTC9146_01772 (IcaA) [VTS49827.1]
  NCTC9146_00239 (BcsA) [VTS25420.1]
  NCTC9146_00225 (AcsaB) [VTS25213.1]
  NCTC9146_00133 [VTS23627.1]
  NCTC9146_00148 [VTS23904.1]
  NCTC9146_04361 [VTS63093.1]
  NCTC9146_00302 (ArnC) [VTS26559.1]
  NCTC9146_01786 [VTS49953.1]
  NCTC9146_00135 (Hyad_1) [VTS23663.1]
  NCTC9146_01986 (YkoT) [VTS51519.1]
  NCTC9146_03367 (MdoH) [VTS59483.1]
GT4
  NCTC9146_01767 (MshA) [VTS49781.1]
  NCTC9146_01787 (Glga_2) [VTS49962.1]
  NCTC9146_04362 (Glga_3) [VTS63097.1]
  NCTC9146_00136 [VTS23682.1]
  NCTC9146_03527 (TagE) [VTS59939.1]
  NCTC9146_01769 [VTS49800.1]
  NCTC9146_00137 (RfaG) [VTS23701.1]
  NCTC9146_04363 [VTS63101.1]
  NCTC9146_01770 [VTS49809.1]
GT4+GT2
  NCTC9146_05000 [VTS64892.1]
GT5
  NCTC9146_00357 (Glga_1) [VTS27534.1]
GT9
  NCTC9146_00140 [VTS23755.1]
  NCTC9146_00144 (RfaF) [VTS23828.1]
  NCTC9146_00143 (RfaC) [VTS23810.1]
  NCTC9146_00138 (RfaQ) [VTS23719.1]
  NCTC9146_03222 [VTS59050.1]
GT19
  NCTC9146_04422 (LpxB) [VTS63308.1]
GT20
  NCTC9146_02029 (OtsA) [VTS51815.1]
GT25
  NCTC9146_01774 [VTS49845.1]
GT26
  NCTC9146_05229 (TagA) [VTS65300.1]
GT28
  NCTC9146_04526 (MurG) [VTS63711.1]
GT30
  NCTC9146_00134 (WaaA) [VTS23645.1]
GT35
  NCTC9146_00364 (Malp_2) [VTS27659.1]
  NCTC9146_00358 (Malp_1) [VTS27552.1]
GT51
  NCTC9146_00372 (MrcA) [VTS27798.1]
  NCTC9146_04454 (MrcB) [VTS63433.1]
  NCTC9146_00527 (PbpD) [VTS30346.1]
  NCTC9146_01363 (PonA) [VTS44388.1]
GT56
  NCTC9146_05231 (WecF) [VTS65302.1]
GT73
  NCTC9146_00142 [VTS23792.1]
GT83
  NCTC9146_00305 (ArnT) [VTS26606.1]
GT84+GH189+GH94
  NCTC9146_00844 [VTS35826.1]
GT111+GT8
  NCTC9146_01784 (GspA) [VTS49935.1]
GT119
  NCTC9146_04527 (FtsW) [VTS63715.1]
  NCTC9146_03877 (MrdB) [VTS61203.1]
GT120
  NCTC9146_05230 [VTS65301.1]
GT121
  NCTC9146_00141 [VTS23774.1]
PL2
  NCTC9146_03435 [VTS59678.1]
PL9
  NCTC9146_05416 (PelX) [VTS65471.1]
PL17
  NCTC9146_02103 [VTS52357.1]
PL22
  NCTC9146_00954 [VTS37846.1]
  NCTC9146_00961 [VTS37965.1]
PL38
  NCTC9146_02104 [VTS52365.1]
  NCTC9146_02109 [VTS52406.1]
CE4
  NCTC9146_03447 [VTS59714.1]
CE8
  NCTC9146_02858 (PemB) [VTS57297.1]
  NCTC9146_03738 (YbhC) [VTS60700.1]
CE9
  NCTC9146_03842 (NagA) [VTS61095.1]
CE11
  NCTC9146_04520 (LpxC) [VTS63687.1]
CBM34+GH13
  NCTC9146_04230 (TvaI) [VTS62575.1]
CBM41+CBM48+GH13
  NCTC9146_04458 (PulA) [VTS63449.1]
CBM48+GH13
  NCTC9146_00355 (Glgx_1) [VTS27500.1]
  NCTC9146_02719 (Glgx_2) [VTS56589.1]
  NCTC9146_02721 (TreZ) [VTS56601.1]
  NCTC9146_00354 (GlgB) [VTS27483.1]
CBM50
  NCTC9146_01107 (Nlpd_2) [VTS40389.1]
  NCTC9146_02050 (LytM) [VTS51986.1]
  NCTC9146_00835 (Nlpd_1) [VTS35702.1]
  NCTC9146_02689 (YgaU) [VTS56414.1]